Fatty acid synthesis in Turicibacter sanguinis ERR1022323 (part 2 of 2)
Subsystem of AGORA2 Turicibacter sanguinis ERR1022323, a genome-scale metabolic model of Turicibacter sanguinis ERR1022323, version 2.01. It holds 101 reactions and 20 genes.

56. 12-methyl-3-oxo-tridecanoyl-ACPNADP+ oxidoreductase (3OAR12M13), EC 1.1.1.100
   12-methyl-3-oxo-tridecanoyl-ACP + proton + Nicotinamide adenine dinucleotide phosphate - reduced <=> 12-methyl-3-hydroxy-tridecanoyl-ACP + Nicotinamide adenine dinucleotide phosphate  (cytosol)
   Genes: ERR1022323.contigs.RAST.CDS.823 or ERR1022323.contigs.RAST.CDS.1880 or ERR1022323.contigs.RAST.CDS.444 or ERR1022323.contigs.RAST.CDS.2752

57. enoyl-[acyl-carrier-protein] reductase (NADH) (n-C12:0) (EAR120x), EC 1.3.1.9
   proton + Nicotinamide adenine dinucleotide - reduced + trans-Dodec-2-enoyl-[acyl-carrier protein] => Dodecanoyl-ACP (n-C12:0ACP) + Nicotinamide adenine dinucleotide  (cytosol)
   Genes: ERR1022323.contigs.RAST.CDS.1378

58. 3-oxoacyl-[acyl-carrier-protein] synthase (n-C14:0) (3OAS140), EC 2.3.1.41
   Dodecanoyl-ACP (n-C12:0ACP) + proton + Malonyl-[acyl-carrier protein] => 3-Oxotetradecanoyl-[acyl-carrier protein] + acyl carrier protein + Carbon dioxide  (cytosol)
   Genes: (ERR1022323.contigs.RAST.CDS.2753 or ERR1022323.contigs.RAST.CDS.1511 or ERR1022323.contigs.RAST.CDS.1313 or ERR1022323.contigs.RAST.CDS.826 or ERR1022323.contigs.RAST.CDS.2749 or ERR1022323.contigs.RAST.CDS.2119) and (ERR1022323.contigs.RAST.CDS.5695 or ERR1022323.contigs.RAST.CDS.822)

59. 3-oxoacyl-[acyl-carrier-protein] reductase (n-C14:0) (3OAR140), EC 1.1.1.100
   3-Oxotetradecanoyl-[acyl-carrier protein] + proton + Nicotinamide adenine dinucleotide phosphate - reduced <=> (R)-3-Hydroxytetradecanoyl-[acyl-carrier protein] + Nicotinamide adenine dinucleotide phosphate  (cytosol)
   Genes: ERR1022323.contigs.RAST.CDS.2752 or ERR1022323.contigs.RAST.CDS.1880 or ERR1022323.contigs.RAST.CDS.444 or ERR1022323.contigs.RAST.CDS.823

60. 12-methyl-trans-tridec-2-enoyl-ACPNAD+ oxidoreductase (A-specific) (EAR12M13x), EC 1.3.1.9
   12-methyl-trans-tridec-2-enoyl-ACP + proton + Nicotinamide adenine dinucleotide - reduced => 12-methyl-tridecanoyl-ACP + Nicotinamide adenine dinucleotide  (cytosol)
   Genes: ERR1022323.contigs.RAST.CDS.1378

61. 12-methyl-tridecanoyl-ACPmalonyl-[acyl-carrier-protein] C-acyltransferase (decarboxylating) (3OAS12M13), EC 2.3.1.41
   12-methyl-tridecanoyl-ACP + proton + Malonyl-[acyl-carrier protein] => 14-methyl-3-oxo-pentadecanoyl-ACP + acyl carrier protein + Carbon dioxide  (cytosol)
   Genes: (ERR1022323.contigs.RAST.CDS.2749 or ERR1022323.contigs.RAST.CDS.2119 or ERR1022323.contigs.RAST.CDS.2753 or ERR1022323.contigs.RAST.CDS.1511 or ERR1022323.contigs.RAST.CDS.826 or ERR1022323.contigs.RAST.CDS.1313) and (ERR1022323.contigs.RAST.CDS.822 or ERR1022323.contigs.RAST.CDS.5695)

62. 14-methyl-3-oxo-pentadecanoyl-ACPNADP+ oxidoreductase (3OAR14M15), EC 1.1.1.100
   14-methyl-3-oxo-pentadecanoyl-ACP + proton + Nicotinamide adenine dinucleotide phosphate - reduced <=> 14-methyl-3-hydroxy-pentadecanoyl-ACP + Nicotinamide adenine dinucleotide phosphate  (cytosol)
   Genes: ERR1022323.contigs.RAST.CDS.823 or ERR1022323.contigs.RAST.CDS.1880 or ERR1022323.contigs.RAST.CDS.444 or ERR1022323.contigs.RAST.CDS.2752

63. enoyl-[acyl-carrier-protein] reductase (NADH) (n-C14:0) (EAR140x), EC 1.3.1.9
   proton + Nicotinamide adenine dinucleotide - reduced + trans-Tetradec-2-enoyl-[acyl-carrier protein] => Myristoyl-ACP (n-C14:0ACP) + Nicotinamide adenine dinucleotide  (cytosol)
   Genes: ERR1022323.contigs.RAST.CDS.1378

64. 3-oxoacyl-[acyl-carrier-protein] synthase (n-C16:0) (3OAS160), EC 2.3.1.41
   proton + Malonyl-[acyl-carrier protein] + Myristoyl-ACP (n-C14:0ACP) => 3-Oxohexadecanoyl-[acyl-carrier protein] + acyl carrier protein + Carbon dioxide  (cytosol)
   Genes: (ERR1022323.contigs.RAST.CDS.2749 or ERR1022323.contigs.RAST.CDS.2119 or ERR1022323.contigs.RAST.CDS.826 or ERR1022323.contigs.RAST.CDS.1313 or ERR1022323.contigs.RAST.CDS.2753 or ERR1022323.contigs.RAST.CDS.1511) and (ERR1022323.contigs.RAST.CDS.5695 or ERR1022323.contigs.RAST.CDS.822)

65. 3-oxoacyl-[acyl-carrier-protein] reductase (n-C16:0) (3OAR160), EC 1.1.1.100
   3-Oxohexadecanoyl-[acyl-carrier protein] + proton + Nicotinamide adenine dinucleotide phosphate - reduced <=> R-3-hydroxypalmitoyl-[acyl-carrier protein] + Nicotinamide adenine dinucleotide phosphate  (cytosol)
   Genes: ERR1022323.contigs.RAST.CDS.444 or ERR1022323.contigs.RAST.CDS.1880 or ERR1022323.contigs.RAST.CDS.823 or ERR1022323.contigs.RAST.CDS.2752

66. 14-methyl-trans-pentadec-2-enoyl-ACPNAD+ oxidoreductase (A-specific) (EAR14M15x), EC 1.3.1.9
   14-methyl-trans-pentadec-2-enoyl-ACP + proton + Nicotinamide adenine dinucleotide - reduced => 14-methyl-pentadecanoyl-ACP + Nicotinamide adenine dinucleotide  (cytosol)
   Genes: ERR1022323.contigs.RAST.CDS.1378

67. enoyl-[acyl-carrier-protein] reductase (NADH) (n-C16:0) (EAR160x), EC 1.3.1.9
   proton + Nicotinamide adenine dinucleotide - reduced + trans-Hexadec-2-enoyl-[acyl-carrier protein] => Nicotinamide adenine dinucleotide + Palmitoyl-ACP (n-C16:0ACP)  (cytosol)
   Genes: ERR1022323.contigs.RAST.CDS.1378

68. 3-oxoacyl-[acyl-carrier-protein] synthase (n-C18:0) (3OAS180), EC 2.3.1.41
   proton + Malonyl-[acyl-carrier protein] + Palmitoyl-ACP (n-C16:0ACP) => 3-Oxooctadecanoyl-[acyl-carrier protein] + acyl carrier protein + Carbon dioxide  (cytosol)
   Genes: (ERR1022323.contigs.RAST.CDS.5695 or ERR1022323.contigs.RAST.CDS.822) and (ERR1022323.contigs.RAST.CDS.1511 or ERR1022323.contigs.RAST.CDS.2753 or ERR1022323.contigs.RAST.CDS.1313 or ERR1022323.contigs.RAST.CDS.826 or ERR1022323.contigs.RAST.CDS.2749 or ERR1022323.contigs.RAST.CDS.2119)

69. 3-oxoacyl-[acyl-carrier-protein] reductase (n-C18:0) (3OAR180), EC 1.1.1.100
   3-Oxooctadecanoyl-[acyl-carrier protein] + proton + Nicotinamide adenine dinucleotide phosphate - reduced <=> (R)-3-Hydroxyoctadecanoyl-[acyl-carrier protein] + Nicotinamide adenine dinucleotide phosphate  (cytosol)
   Genes: ERR1022323.contigs.RAST.CDS.2752 or ERR1022323.contigs.RAST.CDS.823 or ERR1022323.contigs.RAST.CDS.444 or ERR1022323.contigs.RAST.CDS.1880

70. enoyl-[acyl-carrier-protein] reductase (NADH) (n-C18:0) (EAR180x), EC 1.3.1.9
   proton + Nicotinamide adenine dinucleotide - reduced + trans-octadec-2-enoyl-[acyl-carrier protein] => Nicotinamide adenine dinucleotide + Octadecanoyl-ACP (n-C18:0ACP)  (cytosol)
   Genes: ERR1022323.contigs.RAST.CDS.1378

71. enoyl-[acyl-carrier-protein] reductase (NADH) (n-C4:0) (EAR40x), EC 1.3.1.9
   But-2-enoyl-[acyl-carrier protein] + proton + Nicotinamide adenine dinucleotide - reduced => Butyryl-ACP (n-C4:0ACP) + Nicotinamide adenine dinucleotide  (cytosol)
   Genes: ERR1022323.contigs.RAST.CDS.1378

72. 3-oxoacyl-[acyl-carrier-protein] synthase (n-C6:0) (3OAS60), EC 2.3.1.41
   Butyryl-ACP (n-C4:0ACP) + proton + Malonyl-[acyl-carrier protein] => 3-Oxohexanoyl-[acyl-carrier protein] + acyl carrier protein + Carbon dioxide  (cytosol)
   Genes: (ERR1022323.contigs.RAST.CDS.822 or ERR1022323.contigs.RAST.CDS.5695) and (ERR1022323.contigs.RAST.CDS.2749 or ERR1022323.contigs.RAST.CDS.2119 or ERR1022323.contigs.RAST.CDS.826 or ERR1022323.contigs.RAST.CDS.1313 or ERR1022323.contigs.RAST.CDS.1511 or ERR1022323.contigs.RAST.CDS.2753)

73. 3-oxoacyl-[acyl-carrier-protein] reductase (n-C6:0) (3OAR60), EC 1.1.1.100
   3-Oxohexanoyl-[acyl-carrier protein] + proton + Nicotinamide adenine dinucleotide phosphate - reduced <=> (R)-3-Hydroxyhexanoyl-[acyl-carrier protein] + Nicotinamide adenine dinucleotide phosphate  (cytosol)
   Genes: ERR1022323.contigs.RAST.CDS.2752 or ERR1022323.contigs.RAST.CDS.1880 or ERR1022323.contigs.RAST.CDS.444 or ERR1022323.contigs.RAST.CDS.823

74. 4-methyl-trans-pent-2-enoyl-ACPNAD+ oxidoreductase (A-specific) (EAR4M5x), EC 1.3.1.9
   4-methyl-trans-pent-2-enoyl-ACP + proton + Nicotinamide adenine dinucleotide - reduced => 4-methyl-pentanoyl-ACP + Nicotinamide adenine dinucleotide  (cytosol)
   Genes: ERR1022323.contigs.RAST.CDS.1378

75. 4-methyl-pentanoyl-ACPmalonyl-[acyl-carrier-protein] C-acyltransferase (decarboxylating) (3OAS4M5), EC 2.3.1.41
   4-methyl-pentanoyl-ACP + proton + Malonyl-[acyl-carrier protein] => 6-methyl-3-oxo-heptanoyl-ACP + acyl carrier protein + Carbon dioxide  (cytosol)
   Genes: (ERR1022323.contigs.RAST.CDS.5695 or ERR1022323.contigs.RAST.CDS.822) and (ERR1022323.contigs.RAST.CDS.826 or ERR1022323.contigs.RAST.CDS.1313 or ERR1022323.contigs.RAST.CDS.1511 or ERR1022323.contigs.RAST.CDS.2753 or ERR1022323.contigs.RAST.CDS.2749 or ERR1022323.contigs.RAST.CDS.2119)

76. 6-methyl-3-oxo-heptanoyl-ACPNADP+ oxidoreductase (3OAR6M7), EC 1.1.1.100
   6-methyl-3-oxo-heptanoyl-ACP + proton + Nicotinamide adenine dinucleotide phosphate - reduced <=> 6-methyl-3-hydroxy-heptanoyl-ACP + Nicotinamide adenine dinucleotide phosphate  (cytosol)
   Genes: ERR1022323.contigs.RAST.CDS.444 or ERR1022323.contigs.RAST.CDS.1880 or ERR1022323.contigs.RAST.CDS.823 or ERR1022323.contigs.RAST.CDS.2752

77. enoyl-[acyl-carrier-protein] reductase (NADH) (n-C6:0) (EAR60x), EC 1.3.1.9
   proton + Nicotinamide adenine dinucleotide - reduced + trans-Hex-2-enoyl-[acyl-carrier protein] => Hexanoyl-ACP (n-C6:0ACP) + Nicotinamide adenine dinucleotide  (cytosol)
   Genes: ERR1022323.contigs.RAST.CDS.1378

78. 3-oxoacyl-[acyl-carrier-protein] synthase (n-C8:0) (3OAS80), EC 2.3.1.41
   proton + Hexanoyl-ACP (n-C6:0ACP) + Malonyl-[acyl-carrier protein] => 3-Oxooctanoyl-[acyl-carrier protein] + acyl carrier protein + Carbon dioxide  (cytosol)
   Genes: (ERR1022323.contigs.RAST.CDS.822 or ERR1022323.contigs.RAST.CDS.5695) and (ERR1022323.contigs.RAST.CDS.2753 or ERR1022323.contigs.RAST.CDS.1511 or ERR1022323.contigs.RAST.CDS.826 or ERR1022323.contigs.RAST.CDS.1313 or ERR1022323.contigs.RAST.CDS.2749 or ERR1022323.contigs.RAST.CDS.2119)

79. 3-oxoacyl-[acyl-carrier-protein] reductase (n-C8:0) (3OAR80), EC 1.1.1.100
   3-Oxooctanoyl-[acyl-carrier protein] + proton + Nicotinamide adenine dinucleotide phosphate - reduced <=> (R)-3-Hydroxyoctanoyl-[acyl-carrier protein] + Nicotinamide adenine dinucleotide phosphate  (cytosol)
   Genes: ERR1022323.contigs.RAST.CDS.1880 or ERR1022323.contigs.RAST.CDS.444 or ERR1022323.contigs.RAST.CDS.823 or ERR1022323.contigs.RAST.CDS.2752

80. 6-methyl-trans-hept-2-enoyl-ACPNAD+ oxidoreductase (A-specific) (EAR6M7x), EC 1.3.1.9
   6-methyl-trans-hept-2-enoyl-ACP + proton + Nicotinamide adenine dinucleotide - reduced => 6-methyl-heptanoyl-ACP + Nicotinamide adenine dinucleotide  (cytosol)
   Genes: ERR1022323.contigs.RAST.CDS.1378

81. 6-methyl-heptanoyl-ACPmalonyl-[acyl-carrier-protein] C-acyltransferase (decarboxylating) (3OAS6M7), EC 2.3.1.41
   6-methyl-heptanoyl-ACP + proton + Malonyl-[acyl-carrier protein] => 8-methyl-3-oxo-nonanoyl-ACP + acyl carrier protein + Carbon dioxide  (cytosol)
   Genes: (ERR1022323.contigs.RAST.CDS.1511 or ERR1022323.contigs.RAST.CDS.2753 or ERR1022323.contigs.RAST.CDS.1313 or ERR1022323.contigs.RAST.CDS.826 or ERR1022323.contigs.RAST.CDS.2749 or ERR1022323.contigs.RAST.CDS.2119) and (ERR1022323.contigs.RAST.CDS.822 or ERR1022323.contigs.RAST.CDS.5695)

82. 8-methyl-3-oxo-nonanoyl-ACPNADP+ oxidoreductase (3OAR8M9), EC 1.1.1.100
   8-methyl-3-oxo-nonanoyl-ACP + proton + Nicotinamide adenine dinucleotide phosphate - reduced <=> 8-methyl-3-hydroxy-nonanoyl-ACP + Nicotinamide adenine dinucleotide phosphate  (cytosol)
   Genes: ERR1022323.contigs.RAST.CDS.2752 or ERR1022323.contigs.RAST.CDS.823 or ERR1022323.contigs.RAST.CDS.1880 or ERR1022323.contigs.RAST.CDS.444

83. enoyl-[acyl-carrier-protein] reductase (NADH) (n-C8:0) (EAR80x), EC 1.3.1.9
   proton + Nicotinamide adenine dinucleotide - reduced + trans-Oct-2-enoyl-[acyl-carrier protein] => Nicotinamide adenine dinucleotide + Octanoyl-ACP (n-C8:0ACP)  (cytosol)
   Genes: ERR1022323.contigs.RAST.CDS.1378

84. 3-oxoacyl-[acyl-carrier-protein] synthase (n-C10:0) (3OAS100), EC 2.3.1.41
   proton + Malonyl-[acyl-carrier protein] + Octanoyl-ACP (n-C8:0ACP) => 3-Oxodecanoyl-[acyl-carrier protein] + acyl carrier protein + Carbon dioxide  (cytosol)
   Genes: (ERR1022323.contigs.RAST.CDS.822 or ERR1022323.contigs.RAST.CDS.5695) and (ERR1022323.contigs.RAST.CDS.1313 or ERR1022323.contigs.RAST.CDS.826 or ERR1022323.contigs.RAST.CDS.2753 or ERR1022323.contigs.RAST.CDS.1511 or ERR1022323.contigs.RAST.CDS.2119 or ERR1022323.contigs.RAST.CDS.2749)

85. 3-oxoacyl-[acyl-carrier-protein] reductase (n-C10:0) (3OAR100), EC 1.1.1.100
   3-Oxodecanoyl-[acyl-carrier protein] + proton + Nicotinamide adenine dinucleotide phosphate - reduced <=> (R)-3-Hydroxydecanoyl-[acyl-carrier protein] + Nicotinamide adenine dinucleotide phosphate  (cytosol)
   Genes: ERR1022323.contigs.RAST.CDS.2752 or ERR1022323.contigs.RAST.CDS.1880 or ERR1022323.contigs.RAST.CDS.444 or ERR1022323.contigs.RAST.CDS.823

86. 8-methyl-trans-non-2-enoyl-ACPNAD+ oxidoreductase (A-specific) (EAR8M9x), EC 1.3.1.9
   8-methyl-trans-non-2-enoyl-ACP + proton + Nicotinamide adenine dinucleotide - reduced => 8-methyl-nonanoyl-ACP + Nicotinamide adenine dinucleotide  (cytosol)
   Genes: ERR1022323.contigs.RAST.CDS.1378

87. 8-methyl-nonanoyl-ACPmalonyl-[acyl-carrier-protein] C-acyltransferase (decarboxylating) (3OAS8M9), EC 2.3.1.41
   8-methyl-nonanoyl-ACP + proton + Malonyl-[acyl-carrier protein] => 10-methyl-3-oxo-undecanoyl-ACP + acyl carrier protein + Carbon dioxide  (cytosol)
   Genes: (ERR1022323.contigs.RAST.CDS.2753 or ERR1022323.contigs.RAST.CDS.1511 or ERR1022323.contigs.RAST.CDS.1313 or ERR1022323.contigs.RAST.CDS.826 or ERR1022323.contigs.RAST.CDS.2749 or ERR1022323.contigs.RAST.CDS.2119) and (ERR1022323.contigs.RAST.CDS.822 or ERR1022323.contigs.RAST.CDS.5695)

88. 10-methyl-3-oxo-undecanoyl-ACPNADP+ oxidoreductase (3OAR10M11), EC 1.1.1.100
   10-methyl-3-oxo-undecanoyl-ACP + proton + Nicotinamide adenine dinucleotide phosphate - reduced <=> 10-methyl-3-hydroxy-undecanoyl-ACP + Nicotinamide adenine dinucleotide phosphate  (cytosol)
   Genes: ERR1022323.contigs.RAST.CDS.823 or ERR1022323.contigs.RAST.CDS.1880 or ERR1022323.contigs.RAST.CDS.444 or ERR1022323.contigs.RAST.CDS.2752

89. Fatty-Acid- Coenzyme A Ligase (Tetradecanoate) (FACOAL140i), EC 6.2.1.3
   ATP + Coenzyme A + tetradecanoate (n-C14:0) => AMP + Diphosphate + Tetradecanoyl-CoA (n-C14:0CoA)  (cytosol)
   Genes: ERR1022323.contigs.RAST.CDS.6182 or ERR1022323.contigs.RAST.CDS.2750 or ERR1022323.contigs.RAST.CDS.3328 or ERR1022323.contigs.RAST.CDS.2887 or ERR1022323.contigs.RAST.CDS.1389 or ERR1022323.contigs.RAST.CDS.3590 or ERR1022323.contigs.RAST.CDS.5812

90. C160 Fatty Acid Activation (FACOAL160i), EC 6.2.1.3
   ATP + Coenzyme A + Hexadecanoate (n-C16:0) => AMP + Palmitoyl-CoA (n-C16:0CoA) + Diphosphate  (cytosol)
   Genes: ERR1022323.contigs.RAST.CDS.5812 or ERR1022323.contigs.RAST.CDS.1389 or ERR1022323.contigs.RAST.CDS.3590 or ERR1022323.contigs.RAST.CDS.3328 or ERR1022323.contigs.RAST.CDS.2887 or ERR1022323.contigs.RAST.CDS.2750 or ERR1022323.contigs.RAST.CDS.6182

91. Fatty-Acid- Coenzyme A Ligase (Hexadecenoate) (FACOAL161)
   ATP + Coenzyme A + Hexadecenoate (n-C16:1) <=> AMP + Hexadecenoyl-CoA (n-C16:1CoA) + Diphosphate  (cytosol)
   Genes: ERR1022323.contigs.RAST.CDS.6182 or ERR1022323.contigs.RAST.CDS.3590 or ERR1022323.contigs.RAST.CDS.1389 or ERR1022323.contigs.RAST.CDS.2750 or ERR1022323.contigs.RAST.CDS.3328 or ERR1022323.contigs.RAST.CDS.2887 or ERR1022323.contigs.RAST.CDS.5812

92. C180 Fatty Acid Activation (FACOAL180i), EC 6.2.1.3
   ATP + Coenzyme A + octadecanoate (n-C18:0) => AMP + Diphosphate + Stearoyl-CoA (n-C18:0CoA)  (cytosol)
   Genes: ERR1022323.contigs.RAST.CDS.5812 or ERR1022323.contigs.RAST.CDS.3328 or ERR1022323.contigs.RAST.CDS.2887 or ERR1022323.contigs.RAST.CDS.2750 or ERR1022323.contigs.RAST.CDS.3590 or ERR1022323.contigs.RAST.CDS.1389 or ERR1022323.contigs.RAST.CDS.6182

93. C181 Fatty Acid Activation (FACOAL181i), EC 6.2.1.3
   ATP + Coenzyme A + octadecenoate (n-C18:1) => AMP + Octadecenoyl-CoA (n-C18:1CoA) + Diphosphate  (cytosol)
   Genes: ERR1022323.contigs.RAST.CDS.3328 or ERR1022323.contigs.RAST.CDS.2887 or ERR1022323.contigs.RAST.CDS.2750 or ERR1022323.contigs.RAST.CDS.1389 or ERR1022323.contigs.RAST.CDS.3590 or ERR1022323.contigs.RAST.CDS.5812 or ERR1022323.contigs.RAST.CDS.6182

94. fatty-acid--CoA ligase (ANTEISO15) (FACOALAI15), EC 6.2.1.3
   ATP + Coenzyme A + Fatty acid (Anteiso-C15:0) <=> fa4coa,Anteiso-C15:0 CoA Anteisopentadecanoyl-CoA + AMP + Diphosphate  (cytosol)
   Genes: ERR1022323.contigs.RAST.CDS.5812 or ERR1022323.contigs.RAST.CDS.2750 or ERR1022323.contigs.RAST.CDS.3328 or ERR1022323.contigs.RAST.CDS.2887 or ERR1022323.contigs.RAST.CDS.1389 or ERR1022323.contigs.RAST.CDS.3590 or ERR1022323.contigs.RAST.CDS.6182

95. fatty-acid--CoA ligase (ANTEISO17) (FACOALAI17), EC 6.2.1.3
   ATP + Coenzyme A + Fatty acid (Anteiso-C17:0) <=> fa12coa,Anteiso-C17:0 CoA Anteisoheptadecanoyl-CoA + AMP + Diphosphate  (cytosol)
   Genes: ERR1022323.contigs.RAST.CDS.6182 or ERR1022323.contigs.RAST.CDS.1389 or ERR1022323.contigs.RAST.CDS.3590 or ERR1022323.contigs.RAST.CDS.3328 or ERR1022323.contigs.RAST.CDS.2750 or ERR1022323.contigs.RAST.CDS.2887 or ERR1022323.contigs.RAST.CDS.5812

96. fatty-acid--CoA ligase (ISO14) (FACOALI14), EC 6.2.1.3
   ATP + Coenzyme A + Fatty acid (Iso-C14:0) <=> AMP + fa1coa,Iso-C14:0 CoA Isotetradecanoyl-CoA + Diphosphate  (cytosol)
   Genes: ERR1022323.contigs.RAST.CDS.6182 or ERR1022323.contigs.RAST.CDS.3590 or ERR1022323.contigs.RAST.CDS.1389 or ERR1022323.contigs.RAST.CDS.2887 or ERR1022323.contigs.RAST.CDS.3328 or ERR1022323.contigs.RAST.CDS.2750 or ERR1022323.contigs.RAST.CDS.5812

97. fatty-acid--CoA ligase (ISO15) (FACOALI15), EC 6.2.1.3
   ATP + Coenzyme A + Fatty acid (Iso-C15:0) <=> AMP + fa3coa,Iso-C15:0 CoA Isopentadecanoyl-CoA + Diphosphate  (cytosol)
   Genes: ERR1022323.contigs.RAST.CDS.6182 or ERR1022323.contigs.RAST.CDS.3590 or ERR1022323.contigs.RAST.CDS.1389 or ERR1022323.contigs.RAST.CDS.3328 or ERR1022323.contigs.RAST.CDS.2887 or ERR1022323.contigs.RAST.CDS.2750 or ERR1022323.contigs.RAST.CDS.5812

98. fatty-acid--CoA ligase (ISO16) (FACOALI16), EC 6.2.1.3
   ATP + Coenzyme A + Fatty acid (iso-C16:0) <=> AMP + fa6coa,Iso-C16:0 CoA Isohexadecanoyl-CoA + Diphosphate  (cytosol)
   Genes: ERR1022323.contigs.RAST.CDS.6182 or ERR1022323.contigs.RAST.CDS.5812 or ERR1022323.contigs.RAST.CDS.3328 or ERR1022323.contigs.RAST.CDS.2750 or ERR1022323.contigs.RAST.CDS.2887 or ERR1022323.contigs.RAST.CDS.3590 or ERR1022323.contigs.RAST.CDS.1389

99. fatty-acid--CoA ligase (ISO17) (FACOALI17), EC 6.2.1.3
   ATP + Coenzyme A + Fatty acid (Iso-C17:0) <=> AMP + fa11coa, Iso-C17:0 CoA Isoheptadecanoyl-CoA + Diphosphate  (cytosol)
   Genes: ERR1022323.contigs.RAST.CDS.6182 or ERR1022323.contigs.RAST.CDS.5812 or ERR1022323.contigs.RAST.CDS.2887 or ERR1022323.contigs.RAST.CDS.3328 or ERR1022323.contigs.RAST.CDS.2750 or ERR1022323.contigs.RAST.CDS.1389 or ERR1022323.contigs.RAST.CDS.3590

100. beta-ketoacyl-ACP synthase (KAS14), EC 2.3.1.41
   Acetyl-ACP + proton + Malonyl-[acyl-carrier protein] => acyl carrier protein + Acetoacetyl-ACP + Carbon dioxide  (cytosol)
   Genes: (ERR1022323.contigs.RAST.CDS.1511 or ERR1022323.contigs.RAST.CDS.2753 or ERR1022323.contigs.RAST.CDS.1313 or ERR1022323.contigs.RAST.CDS.826 or ERR1022323.contigs.RAST.CDS.2119 or ERR1022323.contigs.RAST.CDS.2749) and (ERR1022323.contigs.RAST.CDS.5695 or ERR1022323.contigs.RAST.CDS.822)

101. 3-oxoacyl-[acyl-carrier-protein] reductase (n-C4:0) (3OAR40), EC 1.1.1.100
   Acetoacetyl-ACP + proton + Nicotinamide adenine dinucleotide phosphate - reduced <=> (3R)-3-Hydroxyacyl-[acyl-carrier protein] + Nicotinamide adenine dinucleotide phosphate  (cytosol)
   Genes: ERR1022323.contigs.RAST.CDS.2752 or ERR1022323.contigs.RAST.CDS.1880 or ERR1022323.contigs.RAST.CDS.444 or ERR1022323.contigs.RAST.CDS.823